# Biosynthesis of various siderophores - Bacillus aerophilus
KEGG pathway baer00975
Organism: Bacillus aerophilus (Prokaryotes > Bacteria > Bacilli > Bacillus)
Derived from the reference map by orthology, which does not show that the pathway is active here.
Class: Metabolism > Biosynthesis of other secondary metabolites

Reactions
* Links L-Aspartate 4-semialdehyde and L-2,4-Diaminobutanoate. L-Glutamate + L-Aspartate 4-semialdehyde <=> 2-Oxoglutarate + L-2,4-Diaminobutanoate (R06977, EC 2.6.1.76). Catalysed by diaminobutyrate-2-oxoglutarate transaminase: BAE_13000.
* Links L-2,4-Diaminobutanoate and 1,3-Diaminopropane. L-2,4-Diaminobutanoate <=> 1,3-Diaminopropane + CO2 (R07650, EC 4.1.1.86). Catalysed by L-2,4-diaminobutyrate decarboxylase: BAE_11355, BAE_13005.
* Cadaverine + FADH2 + Oxygen <=> N-Hydroxycadaverine + FAD + H2O (R13598, EC 1.14.13.-). Catalysed by putrescine/cadaverine/1,3-diaminopropane N-hydroxylase: BAE_12510, BAE_13020.
